MapMan bin: Chromatin organisation > histone chaperone activities > CAF1 histone chaperone complex > component CAF1c/MSI
Species: Davidia involucrata
Database: MapMan bin assignment (PLAZA 5.0)
Identifier: 12.2.1.3
Parent bin: Chromatin organisation > histone chaperone activities > CAF1 histone chaperone complex

Genes assigned to this bin (6):
- Dinv42320
- Dinv14105
- Dinv30380
- Dinv24259
- Dinv36769
- Dinv19349
